Organism: Lactuca sativa
Source: MapMan bin assignment (PLAZA 5.0)

Genes assigned to this bin (1):
- Lsat_1_v5_gn_8_35620

MapMan bin: Protein biosynthesis > ribosome biogenesis > small ribosomal subunit (SSU) > SSU processome > pre-40S ribosomal subunit nuclear assembly > assembly factor (UTP2/NOP14)
Identifier: 17.1.3.2.1.6
Parent bin: Protein biosynthesis > ribosome biogenesis > small ribosomal subunit (SSU) > SSU processome > pre-40S ribosomal subunit nuclear assembly
